Ribosome 50S subunit in Caproiciproducens NJN-50

Genome GCF_004103755.1 (Clostridia); 32 of 33 orthologous groups present.

- RplA, Ribosomal protein L1 (COG0081): EQM14_RS05175 (WP_128741953.1, 231 aa)
- RplB, Ribosomal protein L2 (COG0090): EQM14_RS14325 (WP_128743856.1, 277 aa)
- RplC, Ribosomal protein L3 (COG0087): EQM14_RS14340 (WP_128743859.1, 213 aa)
- RplD, Ribosomal protein L4 (COG0088): EQM14_RS14335 (WP_128743858.1, 207 aa)
- RplE, Ribosomal protein L5 (COG0094): EQM14_RS14280 (WP_128743847.1, 179 aa)
- RplF, Ribosomal protein L6P/L9E (COG0097): EQM14_RS14265 (WP_128743845.1, 182 aa)
- RplI, Ribosomal protein L9 (COG0359): EQM14_RS06075 (WP_128742116.1, 149 aa)
- RplJ, Ribosomal protein L10 (COG0244): EQM14_RS05180 (WP_128741954.1, 180 aa)
- RplK, Ribosomal protein L11 (COG0080): EQM14_RS05170 (WP_128741952.1, 141 aa)
- RplL, Ribosomal protein L7/L12 (COG0222): EQM14_RS05185 (WP_128741955.1, 124 aa)
- RplM, Ribosomal protein L13 (COG0102): EQM14_RS16015 (WP_128744382.1, 142 aa)
- RplN, Ribosomal protein L14 (COG0093): EQM14_RS14290 (WP_128743849.1, 122 aa)
- RplO, Ribosomal protein L15 (COG0200): EQM14_RS14245 (WP_128743841.1, 146 aa)
- RplP, Ribosomal protein L16/L10AE (COG0197): EQM14_RS14305 (WP_128743852.1, 142 aa)
- RplQ, Ribosomal protein L17 (COG0203): EQM14_RS14190 (WP_128743832.1, 113 aa)
- RplR, Ribosomal protein L18 (COG0256): EQM14_RS14260 (WP_128743844.1, 119 aa)
- RplS, Ribosomal protein L19 (COG0335): EQM14_RS07295 (WP_128742331.1, 114 aa)
- RplT, Ribosomal protein L20 (COG0292): EQM14_RS08300 (WP_128742509.1, 117 aa)
- RplU, Ribosomal protein L21 (COG0261): EQM14_RS07740 (WP_128742407.1, 102 aa)
- RplV, Ribosomal protein L22 (COG0091): EQM14_RS14315 (WP_128743854.1, 111 aa)
- RplW, Ribosomal protein L23 (COG0089): EQM14_RS14330 (WP_128743857.1, 96 aa)
- RplX, Ribosomal protein L24 (COG0198): EQM14_RS14285 (WP_205703259.1, 105 aa)
- RpmA, Ribosomal protein L27 (COG0211): EQM14_RS07750 (WP_128742409.1, 94 aa)
- RpmB, Ribosomal protein L28 (COG0227): EQM14_RS06235 (WP_066644078.1, 62 aa)
- RpmC, Ribosomal protein L29 (COG0255): EQM14_RS14300 (WP_128743851.1, 68 aa)
- RpmD, Ribosomal protein L30/L7E (COG1841): EQM14_RS14250 (WP_128743842.1, 59 aa)
- RpmE, Ribosomal protein L31 (COG0254): EQM14_RS07500 (WP_128742363.1, 67 aa)
- RpmF, Ribosomal protein L32 (COG0333): EQM14_RS06225 (WP_128742141.1, 60 aa)
- RpmG, Ribosomal protein L33 (COG0267): EQM14_RS05155 (WP_128741949.1, 49 aa)
- RpmH, Ribosomal protein L34 (COG0230): EQM14_RS16165 (WP_128744180.1, 44 aa)
- RpmI, Ribosomal protein L35 (COG0291): EQM14_RS08305 (WP_128742510.1, 65 aa)
- RpmJ, Ribosomal protein L36 (COG0257): EQM14_RS14215 (WP_066650268.1, 37 aa)
Not found in this genome: RplY (COG1825)
